# ORUFI07G26720 targets (part 2 of 7)

Organism: Oryza rufipogon
Source: PlantRegMap
Method: promoter scan with the factor's binding motif, no further support

Genes with the motif in their promoter, continued:
ORUFI09G05700, ORUFI07G12170, ORUFI02G01570, ORUFI05G26490, ORUFI03G31580, ORUFI07G14950, ORUFI10G02460, ORUFI06G01780, ORUFI03G38650, ORUFI07G14900, ORUFI12G07370, ORUFI06G22190, ORUFI11G04230, ORUFI12G22210, ORUFI09G13110, ORUFI11G19030, ORUFI09G09290, ORUFI08G01910, ORUFI07G15320, ORUFI11G00620, ORUFI01G07640, ORUFI01G27520, ORUFI02G14090, ORUFI07G25960, ORUFI12G11870,
ORUFI11G17690, ORUFI12G18850, ORUFI10G16500, ORUFI01G16990, ORUFI03G24770, ORUFI08G26520, ORUFI07G13430, ORUFI05G15140, ORUFI02G02410, ORUFI06G03770, ORUFI05G22900, ORUFI10G12820, ORUFI04G21600, ORUFI12G20890, ORUFI10G15770, ORUFI03G12660, ORUFI03G07960, ORUFI11G18960, EPlORUG00000000659, ORUFI07G28060, ORUFI12G17830, ORUFI04G26960, ORUFI11G12650, ORUFI03G30120, ORUFI12G06260,
ORUFI06G09780, ORUFI12G08100, ORUFI03G16210, ORUFI12G11380, ORUFI05G20300, ORUFI11G06070, ORUFI06G01600, ORUFI03G08200, ORUFI01G36470, ORUFI03G40070, ORUFI06G01120, ORUFI01G47010, ORUFI03G11960, ORUFI03G30720, ORUFI08G22420, ORUFI07G24270, ORUFI10G20710, ORUFI08G01140, ORUFI02G03510, ORUFI09G08510, ORUFI08G26050, ORUFI09G06550, ORUFI09G06340, ORUFI08G19370, ORUFI01G41280,
ORUFI05G18040, ORUFI11G17080, ORUFI07G22510, ORUFI04G02820, ORUFI04G29330, ORUFI09G02430, ORUFI08G10760, ORUFI09G17740, ORUFI10G11920, ORUFI01G22540, ORUFI05G19990, ORUFI05G11170, ORUFI03G17340, ORUFI11G24410, ORUFI09G06860, ORUFI01G19620, ORUFI12G21700, ORUFI08G07750, ORUFI02G01800, ORUFI06G16880, ORUFI07G17900, ORUFI06G28080, ORUFI03G39990, ORUFI03G29720, ORUFI12G13060,
ORUFI04G16470, ORUFI08G11660, ORUFI01G06820, ORUFI01G15660, ORUFI09G10160, ORUFI11G09830, ORUFI10G09960, ORUFI03G18220, ORUFI11G06200, ORUFI02G00590, ORUFI02G32130, ORUFI12G00800, ORUFI05G18550, ORUFI01G46350, ORUFI03G36420, ORUFI08G13340, ORUFI08G09740, ORUFI11G10430, ORUFI07G04350, ORUFI10G11720, ORUFI04G07370, ORUFI01G19600, ORUFI01G33520, ORUFI05G18800, ORUFI08G03820,
ORUFI02G13460, ORUFI03G09990, ORUFI09G20580, ORUFI03G03980, ORUFI11G08390, ORUFI01G47640, ORUFI02G39190, ORUFI03G08480, ORUFI07G08600, ORUFI01G22290, ORUFI02G33610, ORUFI10G17920, ORUFI06G15630, ORUFI04G28210, ORUFI11G22250, ORUFI02G13080, ORUFI09G17220, ORUFI06G27430, ORUFI04G29770, ORUFI03G17690, ORUFI11G00010, ORUFI03G06210, ORUFI09G19150, ORUFI07G26330, ORUFI06G10770,
ORUFI05G20270, ORUFI08G06560, ORUFI06G04750, ORUFI02G23580, ORUFI07G08620, ORUFI12G06580, ORUFI03G30240, ORUFI07G28120, ORUFI05G26370, ORUFI10G01820, ORUFI01G22650, ORUFI05G04860, ORUFI08G19350, ORUFI02G27830, ORUFI08G20930, ORUFI06G29660, ORUFI08G06680, ORUFI01G22860, ORUFI08G26150, ORUFI07G14730, ORUFI09G21440, ORUFI12G00880, ORUFI09G12830, ORUFI07G04800, ORUFI10G02690,
ORUFI03G38880, ORUFI03G22140, ORUFI03G14960, ORUFI07G14360, ORUFI03G43520, ORUFI07G13670, ORUFI02G19980, ORUFI03G43240, ORUFI08G18350, ORUFI06G14220, ORUFI07G00510, ORUFI01G38100, ORUFI11G03270, ORUFI04G30040, ORUFI01G16540, EPlORUG00000003110, ORUFI07G09030, ORUFI03G42470, ORUFI09G21730, ORUFI10G18660, ORUFI10G00610, ORUFI07G19300, ORUFI03G14500, ORUFI12G13320, ORUFI12G18830,
ORUFI05G06630, ORUFI05G05090, ORUFI04G28580, ORUFI01G35430, ORUFI06G11910, ORUFI07G03990, ORUFI11G14760, ORUFI02G16810, ORUFI07G21050, ORUFI01G34470, ORUFI01G18690, ORUFI08G11340, ORUFI08G00920, ORUFI12G14700, ORUFI07G23060, ORUFI12G21010, ORUFI01G31910, ORUFI05G20560, ORUFI06G29500, ORUFI04G28760, ORUFI02G25770, ORUFI12G17550, ORUFI05G06440, ORUFI01G35250, ORUFI01G38320,
ORUFI04G18300, ORUFI05G04160, ORUFI07G10170, ORUFI05G24580, ORUFI02G22680, ORUFI03G13370, ORUFI07G19850, ORUFI01G34300, ORUFI01G15300, ORUFI12G14230, ORUFI04G13560, ORUFI01G01300, ORUFI02G30850, ORUFI11G24750, ORUFI02G04120, ORUFI06G02990, ORUFI03G30210, ORUFI03G32940, ORUFI01G45190, ORUFI07G16900, ORUFI05G09580, ORUFI11G09470, ORUFI01G08860, ORUFI01G42160, ORUFI03G34620,
ORUFI04G15930, ORUFI05G12540, ORUFI02G05950, ORUFI02G13720, ORUFI06G09030, ORUFI01G34380, ORUFI06G05440, ORUFI01G04010, ORUFI03G06700, ORUFI04G15960, ORUFI02G30910, ORUFI02G32970, ORUFI01G10930, ORUFI02G25230, ORUFI08G12930, ORUFI12G16870, ORUFI10G14840, ORUFI07G02400, ORUFI07G03050, ORUFI11G17440, ORUFI02G30280, ORUFI01G04030, ORUFI05G20280, ORUFI02G02690, ORUFI10G19170,
ORUFI10G14530, ORUFI03G02580, ORUFI05G29200, ORUFI11G12470, ORUFI04G05110, ORUFI03G33130, ORUFI06G22930, ORUFI04G10540, ORUFI01G00490, ORUFI12G17040, ORUFI01G05330, ORUFI03G39760, ORUFI09G01440, ORUFI02G39750, ORUFI05G29370, ORUFI01G03830, ORUFI08G15590, ORUFI05G30200, ORUFI11G08400, ORUFI03G10590, ORUFI08G17070, ORUFI01G26220, ORUFI10G12090, ORUFI01G36560, ORUFI01G12790,
ORUFI03G30430, ORUFI01G05100, ORUFI08G10660, ORUFI08G18460, ORUFI10G13130, ORUFI03G37980, ORUFI07G04210, ORUFI12G13580, ORUFI01G42770, ORUFI05G24240, ORUFI01G49410, ORUFI02G31600, ORUFI02G05370, ORUFI12G11390, ORUFI06G16310, ORUFI05G16730, ORUFI03G21670, ORUFI01G08340, ORUFI05G19330, ORUFI10G15700, ORUFI12G04640, ORUFI05G11750, ORUFI01G31830, ORUFI11G04800, ORUFI07G00800,
ORUFI10G12650, ORUFI05G16270, ORUFI12G14250, ORUFI10G13700, ORUFI03G01620, ORUFI05G24190, ORUFI05G21070, ORUFI11G15740, ORUFI05G02080, ORUFI02G16210, ORUFI01G00910, ORUFI02G10240, ORUFI02G09050, ORUFI11G14450, ORUFI06G07640, ORUFI06G01270, ORUFI06G01840, ORUFI10G19070, ORUFI05G26510, EPlORUG00000002774, ORUFI02G32050, ORUFI02G01320, ORUFI03G09400, ORUFI03G08240, ORUFI03G27710,
ORUFI04G15900, ORUFI03G42420, ORUFI05G28460, ORUFI12G12330, ORUFI03G34150, ORUFI03G42600, ORUFI02G31560, ORUFI02G36520, ORUFI02G01830, ORUFI03G08910, ORUFI01G34760, ORUFI04G31220, ORUFI04G15320, ORUFI03G08530, ORUFI06G11710, ORUFI01G34220, ORUFI12G14960, ORUFI03G24710, ORUFI11G19720, ORUFI01G33300, ORUFI10G16360, ORUFI05G22830, ORUFI12G01260, ORUFI02G07060, ORUFI02G07430,
ORUFI06G10370, ORUFI11G08450, ORUFI11G00350, ORUFI11G16310, ORUFI10G18030, ORUFI08G21080, ORUFI05G11610, ORUFI08G20540, ORUFI01G16180, ORUFI09G18010, ORUFI03G29880, ORUFI12G05670, ORUFI07G07110, ORUFI09G18320, ORUFI01G47540, ORUFI02G33770, ORUFI05G23070, ORUFI01G22930, ORUFI05G13260, ORUFI04G22660, ORUFI10G07360, ORUFI02G11140, ORUFI01G33750, ORUFI04G00980, ORUFI04G14640,
ORUFI01G07040, ORUFI01G43990, ORUFI12G17220, ORUFI08G25330, ORUFI02G18820, ORUFI01G22140, ORUFI08G23240, ORUFI02G38860, ORUFI07G03650, ORUFI02G34790, ORUFI06G11630, ORUFI01G38970, ORUFI03G08760, ORUFI12G18690, ORUFI05G28510, ORUFI11G03620, ORUFI02G13920, EPlORUG00000000301, ORUFI06G19590, ORUFI06G25860, ORUFI05G22650, ORUFI07G05620, ORUFI07G27970, ORUFI10G09600, ORUFI06G25240,
ORUFI06G05970, ORUFI05G14120, ORUFI03G19420, ORUFI08G03710, ORUFI04G09190, ORUFI02G23970, ORUFI12G10740, ORUFI03G28020, ORUFI11G01250, ORUFI06G03810, ORUFI06G02530, ORUFI05G02180, ORUFI05G04560, ORUFI04G14030, ORUFI10G09110, ORUFI10G00340, ORUFI11G03970, ORUFI03G33100, ORUFI04G04500, ORUFI01G42820, ORUFI06G15940, ORUFI06G08270, ORUFI02G00870, EPlORUG00000000642, ORUFI03G35730,
ORUFI07G19080, ORUFI12G10760, ORUFI10G09080, ORUFI05G28090, ORUFI05G21660, ORUFI08G04350, ORUFI10G15640, ORUFI10G08200, ORUFI11G23250, ORUFI05G06560, ORUFI01G13700, ORUFI04G24140, ORUFI12G03310, ORUFI09G15850, ORUFI09G19850, ORUFI07G05700, ORUFI01G11400, ORUFI12G01330, ORUFI03G05180, ORUFI11G23680, ORUFI11G19410, ORUFI05G14640, ORUFI01G05050, ORUFI05G13930, ORUFI07G27890,
ORUFI01G15120, ORUFI04G21280, ORUFI09G05800, ORUFI04G31510, ORUFI04G30540, ORUFI12G01270, ORUFI01G08520, ORUFI05G13580, ORUFI05G26640, ORUFI11G05780, ORUFI10G17650, ORUFI06G18890, ORUFI05G13900, ORUFI11G01120, ORUFI12G20490, ORUFI10G07220, ORUFI08G12310, ORUFI06G23400, ORUFI03G29510, ORUFI05G28800, ORUFI03G38400, ORUFI02G38230, ORUFI03G40900, ORUFI01G10610, ORUFI08G05940,
ORUFI03G31740, ORUFI03G39900, ORUFI01G13770, ORUFI12G21960, ORUFI06G23040, ORUFI06G09930, ORUFI01G10410, ORUFI08G24320, ORUFI01G06100, EPlORUG00000000352, ORUFI06G21320, ORUFI03G15370, ORUFI02G22840, ORUFI12G12870, ORUFI05G19750, ORUFI02G16780, ORUFI10G04990, ORUFI12G14850, ORUFI01G05520, ORUFI11G11050, ORUFI11G21260, ORUFI05G08970, ORUFI03G28630, ORUFI06G03500, ORUFI09G03800,
ORUFI03G07910, EPlORUG00000002879, ORUFI01G14950, ORUFI02G14740, ORUFI06G09900, ORUFI03G42440, ORUFI05G15390, ORUFI08G18260, ORUFI01G23840, ORUFI05G04960, ORUFI10G14670, ORUFI03G31110, ORUFI08G14030, ORUFI08G01540, ORUFI02G06380, ORUFI01G34450, ORUFI10G09630, ORUFI02G32690, ORUFI04G14010, ORUFI05G10900, ORUFI10G11070, ORUFI05G05960, ORUFI12G01530, ORUFI07G23760, ORUFI01G08770,
ORUFI05G13090, ORUFI01G10030, ORUFI02G19870, ORUFI01G06440, ORUFI11G21980, ORUFI02G02790, ORUFI02G36420, ORUFI02G36790, ORUFI02G07850, ORUFI05G01990, ORUFI05G08460, ORUFI05G23030, ORUFI04G08720, ORUFI05G28490, ORUFI09G01540, ORUFI04G02230, ORUFI02G22850, ORUFI01G24250, ORUFI02G38590, ORUFI07G22610, ORUFI10G07480, ORUFI02G32280, ORUFI05G04050, ORUFI10G20060, ORUFI07G14160,
ORUFI09G19920, ORUFI06G02340, ORUFI08G18160, ORUFI10G10110, ORUFI02G16520, ORUFI09G11500, ORUFI12G14340, ORUFI01G19420, ORUFI08G10220, ORUFI07G27250, ORUFI07G19950, ORUFI08G22660, ORUFI03G22020, ORUFI02G17760, EPlORUG00000000441, ORUFI01G08250, ORUFI12G21190, ORUFI06G28790, ORUFI01G44410, ORUFI09G01780, ORUFI07G17260, ORUFI04G28690, ORUFI07G02170, ORUFI10G18720, ORUFI05G08500,
ORUFI11G14660, ORUFI06G13890, ORUFI04G28930, ORUFI01G33460, ORUFI07G10580, ORUFI08G05640, ORUFI01G38300, ORUFI06G05220, ORUFI07G23510, ORUFI06G24750, ORUFI06G04870, ORUFI06G15590, ORUFI01G23460, ORUFI07G12410, ORUFI03G04650, ORUFI02G38440, ORUFI08G09930, ORUFI08G26320, ORUFI03G35700, ORUFI10G02660, ORUFI05G21480, ORUFI01G40490, ORUFI01G44680, ORUFI07G08810, ORUFI06G19380,
ORUFI04G23090, ORUFI12G14190, ORUFI07G18190, ORUFI11G02970, ORUFI10G12310, ORUFI01G05500, ORUFI02G28520, ORUFI03G00560, ORUFI11G18890, ORUFI04G07690, ORUFI04G16730, ORUFI04G05620, ORUFI03G07500, ORUFI05G25600, ORUFI02G14540, ORUFI03G27130, ORUFI03G40390, EPlORUG00000000496, ORUFI09G21470, ORUFI02G38550, ORUFI12G20480, ORUFI01G09260, ORUFI01G28930, ORUFI04G18430, ORUFI05G05420,
ORUFI02G18680, ORUFI01G29870, ORUFI02G10730, ORUFI01G09820, ORUFI02G09550, ORUFI03G04570, ORUFI12G18040, ORUFI08G24970, ORUFI03G41770, ORUFI01G46300, EPlORUG00000002382, ORUFI03G39860, ORUFI10G11210, ORUFI07G22700, ORUFI02G23700, ORUFI11G25240, ORUFI07G11480, ORUFI01G35740, ORUFI07G24950, ORUFI11G08560, ORUFI07G25150, ORUFI07G17620, ORUFI04G24120, ORUFI04G00690, ORUFI07G04170,
ORUFI03G09700, ORUFI02G16760, ORUFI04G13340, ORUFI01G41150, ORUFI10G02740, ORUFI03G09760, ORUFI07G11600, ORUFI12G13780, ORUFI02G37410, ORUFI03G20490, ORUFI07G07570, ORUFI05G25050, ORUFI11G07250, ORUFI07G15560, ORUFI01G45650, ORUFI10G20210, ORUFI12G00110, ORUFI12G07000, ORUFI02G31140, ORUFI02G02980, ORUFI07G25190, ORUFI11G09030, ORUFI06G26620, ORUFI07G17470, ORUFI03G08450,
ORUFI01G22550, ORUFI10G14950, ORUFI01G03890, ORUFI02G19240, ORUFI02G08880, ORUFI02G17620, ORUFI11G15810, ORUFI11G24290, ORUFI08G10560, ORUFI06G10080, ORUFI01G25730, ORUFI09G08190, ORUFI05G07070, ORUFI09G18070, ORUFI03G26950, ORUFI06G03980, ORUFI12G17310, ORUFI11G07740, ORUFI12G15000, ORUFI02G06650, ORUFI12G03270, ORUFI01G40840, ORUFI10G20190, ORUFI08G16160, ORUFI09G08130,
ORUFI02G06750, ORUFI02G01810, ORUFI05G14810, ORUFI12G05580, ORUFI08G19870, ORUFI09G18270, ORUFI04G15170, ORUFI03G01810, ORUFI08G21760, ORUFI05G12570, ORUFI12G02440, ORUFI04G01900, ORUFI03G07740, ORUFI06G13510, ORUFI09G08420, ORUFI05G26790, ORUFI11G07430, ORUFI05G30060, ORUFI04G26670, ORUFI12G13840, ORUFI03G23550, ORUFI10G19110, ORUFI08G04770, ORUFI01G49180, ORUFI03G35610,
ORUFI03G36440, ORUFI01G00050, ORUFI05G18090, ORUFI01G36430, ORUFI09G00770, ORUFI12G14370, ORUFI01G31880, ORUFI06G18820, ORUFI09G15980, ORUFI06G12890, ORUFI02G19890, ORUFI04G31910, ORUFI07G04020, ORUFI05G14150, ORUFI01G18880, ORUFI03G23960, ORUFI12G06280, ORUFI04G07630, ORUFI04G08220, ORUFI09G11190, ORUFI06G21990, ORUFI12G00130, EPlORUG00000002722, ORUFI03G05020, ORUFI06G07250,
ORUFI10G07630, ORUFI01G08390, ORUFI03G28050, ORUFI03G17820, ORUFI01G47340, ORUFI04G10560, ORUFI06G07440, ORUFI11G20510, ORUFI08G16060, ORUFI03G28750, ORUFI11G10950, ORUFI11G04110, ORUFI08G11580, ORUFI01G01250, ORUFI11G20230, ORUFI12G14730, ORUFI04G05090, ORUFI09G10700, ORUFI07G18990, ORUFI07G20110, ORUFI04G12930, ORUFI01G07810, ORUFI05G04580, ORUFI11G08180, ORUFI03G35030,
ORUFI09G17160, ORUFI04G12240, ORUFI02G12620, ORUFI01G36060, ORUFI10G12800, ORUFI08G10160, ORUFI12G10510, ORUFI07G27430, ORUFI09G16940, ORUFI11G04000, ORUFI11G01070, ORUFI06G18050, ORUFI09G14940, ORUFI01G10340, ORUFI11G23200, ORUFI12G18320, ORUFI07G02130, ORUFI12G05880, ORUFI01G13460, ORUFI09G08480, ORUFI04G02860, ORUFI04G04030, ORUFI11G19210, ORUFI03G10520, ORUFI07G22520,
ORUFI05G06980, ORUFI03G37850, ORUFI12G04940, ORUFI09G16820, ORUFI04G19030, ORUFI11G18630, ORUFI07G18420, ORUFI06G09790, ORUFI01G25630, ORUFI10G07990, ORUFI02G07090, ORUFI02G39490, ORUFI02G37130, ORUFI10G02760, ORUFI11G14420, ORUFI12G18080, ORUFI07G14870, ORUFI05G27870, ORUFI11G16060, ORUFI11G20270, ORUFI08G08740, ORUFI03G16570, ORUFI01G08070, ORUFI12G20260, ORUFI02G30480,
ORUFI04G13190, ORUFI05G23250, ORUFI06G15880, ORUFI06G05790, ORUFI05G19380, ORUFI09G11570, EPlORUG00000000836, ORUFI02G35760, ORUFI05G29080, ORUFI07G04570, ORUFI02G30340, ORUFI01G07560, ORUFI08G07680, ORUFI08G18060, ORUFI03G42810, ORUFI06G02290, ORUFI04G30920, ORUFI08G21940, ORUFI07G18370, ORUFI10G01810, ORUFI05G12780, ORUFI08G11040, ORUFI05G08560, ORUFI10G18420, ORUFI03G38420,
ORUFI01G15590, ORUFI03G07330, ORUFI07G22050, ORUFI09G16570, ORUFI02G13200, ORUFI02G37440, ORUFI03G24620, ORUFI06G30330, ORUFI01G28330, ORUFI02G37320, ORUFI06G08490, ORUFI05G06040, ORUFI07G07700, ORUFI08G23830, ORUFI10G14030, ORUFI01G10760, ORUFI01G11160, ORUFI04G23080, ORUFI07G13660, ORUFI06G08040, ORUFI08G18110, ORUFI03G10240, ORUFI03G31550, ORUFI07G24030, ORUFI11G22530,
ORUFI02G21660, ORUFI10G02240, ORUFI08G16640, ORUFI03G15440, ORUFI08G19720, ORUFI06G28390, ORUFI02G05110, ORUFI02G11500, ORUFI08G02070, ORUFI04G24890, ORUFI08G05040, ORUFI02G18240, ORUFI09G18500, ORUFI02G10310, ORUFI01G14760, ORUFI08G13490, ORUFI03G10160, ORUFI05G20210, ORUFI09G18790, ORUFI12G00230, ORUFI03G38500, ORUFI04G19710, ORUFI05G10460, ORUFI01G32640, ORUFI01G37510,
ORUFI05G18750, ORUFI06G27980, ORUFI12G09000, ORUFI06G05850, ORUFI04G31620, ORUFI02G23420, ORUFI05G03080, ORUFI11G13840, ORUFI03G34750, ORUFI11G14810, ORUFI02G19990, ORUFI04G16480, ORUFI02G36340, ORUFI05G15600, ORUFI04G18490, ORUFI07G13170, ORUFI06G21600, ORUFI10G01320, ORUFI03G09910, ORUFI02G08600, ORUFI07G03410, ORUFI01G02820, ORUFI02G23820, ORUFI05G27190, ORUFI08G05320,
ORUFI05G20600, ORUFI03G03870, ORUFI01G39370, ORUFI05G02910, ORUFI09G10070, ORUFI09G20170, ORUFI02G15190, ORUFI03G18490, ORUFI03G18810, ORUFI12G04470, ORUFI03G33670, ORUFI11G05200, ORUFI06G02450, ORUFI11G00590, ORUFI04G20370, ORUFI07G06000, ORUFI03G16840, ORUFI12G19890, ORUFI08G19520, ORUFI09G07220, ORUFI03G02520, EPlORUG00000000330, ORUFI10G09880, ORUFI02G37010, ORUFI04G17710,
ORUFI01G48270, ORUFI03G18470, ORUFI03G11660, ORUFI07G06920, ORUFI03G03730, ORUFI03G08700, ORUFI08G04680, ORUFI09G09120, ORUFI03G29620, ORUFI11G07410, ORUFI06G25330, ORUFI01G23660, ORUFI08G21430, ORUFI12G09730, ORUFI03G33770, ORUFI09G00180, ORUFI09G05330, ORUFI10G10190, ORUFI03G11640, ORUFI02G20910, ORUFI03G21760, ORUFI02G21950, ORUFI03G11100, ORUFI08G10730, ORUFI08G19390,
ORUFI09G09370, ORUFI02G24830, ORUFI01G48680, ORUFI08G25300, ORUFI08G04840, ORUFI02G19330, ORUFI08G02650, ORUFI10G16990, ORUFI08G23220, ORUFI08G25090, ORUFI02G10760, ORUFI02G09560, ORUFI10G17660, ORUFI03G09720, ORUFI10G17710, ORUFI07G09040, ORUFI02G02170, ORUFI08G06980, ORUFI03G32390, ORUFI04G24800, ORUFI10G12850, ORUFI10G13240, ORUFI10G14070, ORUFI07G09500, ORUFI08G18830,
ORUFI08G18470, ORUFI11G24350, ORUFI02G26540, ORUFI07G01360, ORUFI04G04070, ORUFI06G13640, ORUFI05G12800, ORUFI03G23700, ORUFI04G06920, ORUFI04G05410, ORUFI07G22820, ORUFI01G01470, ORUFI03G05110, ORUFI09G18360, ORUFI05G09620, ORUFI12G18680, ORUFI08G16560, ORUFI02G17420, ORUFI05G06290, ORUFI03G35720, ORUFI03G33680, ORUFI05G25580, ORUFI06G17380, ORUFI08G03860, ORUFI12G14560,
ORUFI03G11200, ORUFI03G09610, ORUFI11G24830, ORUFI11G16690, ORUFI09G20090, ORUFI09G06320, ORUFI03G31640, ORUFI01G35100, ORUFI03G34930, ORUFI02G19110, ORUFI05G21020, ORUFI03G31730, ORUFI12G21730, ORUFI11G14500, ORUFI09G06060, ORUFI06G23960, ORUFI10G09450, ORUFI09G03910, ORUFI01G10430, ORUFI02G21000, ORUFI08G07260, ORUFI02G00830, ORUFI03G23340, ORUFI03G36840, ORUFI06G23910,
ORUFI02G00220, ORUFI11G07970, ORUFI05G29520, ORUFI07G03300, ORUFI06G25170, ORUFI02G33540, ORUFI03G38550, ORUFI04G30750, ORUFI09G19720, ORUFI02G35350, ORUFI04G29690, ORUFI05G01970, ORUFI02G10090, ORUFI01G30090, ORUFI06G25320, ORUFI02G15870, ORUFI03G21620, ORUFI08G14190, ORUFI11G18260, ORUFI12G05980, ORUFI12G08650, ORUFI03G21960, ORUFI03G05770, ORUFI11G14970, ORUFI01G41270,
ORUFI06G16070, ORUFI04G31970, ORUFI02G13370, ORUFI02G09770, ORUFI01G04530, ORUFI02G35550, ORUFI05G13830, ORUFI10G01980, ORUFI09G02510, ORUFI10G17120, ORUFI03G07240, ORUFI02G01090, ORUFI03G10080, ORUFI10G17140, ORUFI07G04230, ORUFI08G05840, ORUFI08G11080, ORUFI04G20460, ORUFI02G04780, ORUFI02G38790, ORUFI10G00720, ORUFI10G00210, ORUFI11G05070, ORUFI01G07240, ORUFI05G09940,
ORUFI06G05580, ORUFI05G14940, ORUFI04G30220, ORUFI07G24790, ORUFI01G21860, ORUFI07G26130, ORUFI09G08110, ORUFI05G12670, ORUFI10G02330, ORUFI12G13410, ORUFI03G06230, ORUFI07G06640, ORUFI03G04960, ORUFI06G05860, ORUFI06G04480, ORUFI03G32960, ORUFI07G19120, ORUFI11G11210, ORUFI05G03120, ORUFI11G07640, ORUFI10G17670, ORUFI03G26160, ORUFI01G11940, ORUFI05G03620, ORUFI05G29510,
ORUFI07G27070, ORUFI01G06450, ORUFI09G21510, ORUFI10G03880, ORUFI04G28290, ORUFI12G14720, ORUFI12G18480, ORUFI08G23590, ORUFI01G19150, ORUFI12G14030, ORUFI02G20700, ORUFI10G17980, ORUFI01G05680, ORUFI07G04120, ORUFI07G25320, ORUFI11G19260, ORUFI04G07920, ORUFI02G23930, ORUFI02G04200, ORUFI03G11290, ORUFI03G38490, ORUFI03G43150, ORUFI04G11850, ORUFI11G22080, ORUFI09G15420,
ORUFI01G38310, ORUFI02G25260, ORUFI05G03230, ORUFI02G17210, ORUFI05G00630, ORUFI01G21460, ORUFI02G01020, ORUFI02G18430, ORUFI07G04980, ORUFI08G17510, ORUFI02G16220, ORUFI06G23580, ORUFI11G22570, ORUFI06G17730, ORUFI01G23200, ORUFI10G20350, ORUFI04G31030, ORUFI11G11160, ORUFI01G49070, ORUFI06G00590, ORUFI09G06480, ORUFI03G29780, ORUFI03G20170, ORUFI02G21440, ORUFI11G10740,
ORUFI08G26120, ORUFI06G25890, ORUFI07G08520, ORUFI03G04590, ORUFI07G14790, ORUFI04G30390, ORUFI08G18800, ORUFI02G23090, ORUFI01G10840, ORUFI11G22190, ORUFI03G30400, ORUFI03G08490, ORUFI02G20870, ORUFI11G16700, ORUFI10G00820, ORUFI07G03580, ORUFI01G36790, ORUFI05G01520, ORUFI12G19180, ORUFI08G25870, ORUFI03G14870, ORUFI08G02160, ORUFI01G02960, ORUFI01G41530, ORUFI10G19790,
ORUFI03G42040, ORUFI03G06930, ORUFI09G13380, EPlORUG00000000818, ORUFI05G27510, ORUFI08G17200, ORUFI08G12280, ORUFI05G04060, ORUFI05G24810, ORUFI01G37160, ORUFI01G36520, ORUFI12G05630, ORUFI07G04380, ORUFI07G16180, ORUFI10G13780, ORUFI03G04700, ORUFI01G45270, ORUFI07G07930, ORUFI01G47980, ORUFI06G03370, ORUFI04G16490, ORUFI12G16120, ORUFI10G09290, ORUFI12G01760, ORUFI07G07500,
ORUFI09G02360, ORUFI03G21630, ORUFI09G14680, ORUFI05G11280, ORUFI01G33330, ORUFI03G05190, ORUFI09G04390, ORUFI06G07550, ORUFI03G34820, ORUFI09G14030, ORUFI07G24520, ORUFI11G09620, ORUFI09G20560, ORUFI07G20370, ORUFI01G10510, ORUFI02G37340, ORUFI02G24770, ORUFI04G08970, ORUFI04G00670, ORUFI01G15710, ORUFI07G06490, ORUFI06G05540, ORUFI02G12870, ORUFI08G16710, ORUFI05G20430,
ORUFI05G15950, ORUFI05G12330, ORUFI12G07680, ORUFI01G01230, ORUFI01G18120, ORUFI03G21230, ORUFI11G01090, ORUFI04G26440, ORUFI02G04900, ORUFI04G07900, ORUFI01G44630, ORUFI10G07350, ORUFI05G12210, ORUFI10G12300, ORUFI05G12070, ORUFI03G11120, ORUFI05G10600, ORUFI05G11690, ORUFI01G47370, ORUFI09G11770, ORUFI03G25260, ORUFI07G02440, ORUFI08G00960, ORUFI03G14280, ORUFI04G06830,
ORUFI01G35470, ORUFI01G05300, ORUFI01G21670, ORUFI07G08460, ORUFI03G29230, ORUFI07G25350, ORUFI03G30290, ORUFI09G15750, ORUFI04G05400, ORUFI11G11690, ORUFI10G08720, ORUFI06G09860, ORUFI01G16650, ORUFI03G13940, ORUFI02G27600, ORUFI10G15520, ORUFI01G35390, ORUFI05G26160, ORUFI07G22740, ORUFI11G09360, ORUFI11G09580, ORUFI01G04860, ORUFI07G06270, ORUFI01G09360, ORUFI11G20290,
ORUFI04G10750, ORUFI05G07530, ORUFI09G10120, ORUFI01G28410, ORUFI05G29490, ORUFI06G15980, ORUFI04G16450, ORUFI06G07980, ORUFI05G27330, EPlORUG00000003195, ORUFI02G05210, ORUFI12G08200, ORUFI01G09790, ORUFI01G08820, ORUFI11G02140, ORUFI03G03930, ORUFI08G26370, ORUFI06G23350, ORUFI12G14450, ORUFI07G03760, ORUFI01G48150, ORUFI11G19930, ORUFI06G24250, ORUFI02G39200, ORUFI07G18700,
ORUFI03G03500, ORUFI06G30170, ORUFI07G25970, ORUFI03G22050, ORUFI10G19650, ORUFI03G03950, ORUFI05G05360, ORUFI09G10360, ORUFI11G03010, ORUFI06G02390, ORUFI10G07620, ORUFI09G16070, ORUFI10G18190, ORUFI05G05780, ORUFI01G44100, ORUFI05G17250, ORUFI02G39890, ORUFI01G02640, ORUFI03G13340, ORUFI04G24790, ORUFI01G33020, ORUFI11G08750, ORUFI12G08760, ORUFI02G25760, ORUFI06G10140,
ORUFI09G01690, ORUFI06G21480, ORUFI08G03610, ORUFI02G04600, ORUFI02G32930, ORUFI05G26760, ORUFI02G13550, ORUFI07G23730, ORUFI03G04920, ORUFI08G26380, ORUFI07G11930, ORUFI01G07330, ORUFI09G16650, ORUFI05G29390, ORUFI01G09070, ORUFI07G22500, ORUFI04G14250, ORUFI01G23630, ORUFI05G14330, ORUFI11G19900, ORUFI01G00750, ORUFI09G14420, ORUFI09G15630, ORUFI08G02610, ORUFI04G01590,
ORUFI01G11560, ORUFI02G07470, ORUFI06G06190, ORUFI12G21930, ORUFI03G19460, EPlORUG00000000327, ORUFI10G12000, ORUFI04G10330, ORUFI06G07890, ORUFI04G02540, ORUFI12G01830, ORUFI01G49360, ORUFI04G07600, ORUFI12G04690, ORUFI07G26430, ORUFI07G21000, ORUFI08G01820, ORUFI01G37050, ORUFI01G06880, ORUFI08G00420, ORUFI03G17760, ORUFI03G13850, ORUFI06G02060, ORUFI02G11320, ORUFI01G33570,
ORUFI05G27280, ORUFI12G17920, ORUFI03G03390, ORUFI10G15330, ORUFI08G02820, ORUFI04G30200, ORUFI01G20900, ORUFI03G18410, ORUFI02G36840, ORUFI01G45560, ORUFI03G15740, ORUFI01G15950, ORUFI05G20890, ORUFI04G19610, ORUFI02G30140, ORUFI07G22190, ORUFI04G04130, ORUFI05G05750, ORUFI02G16370, ORUFI08G02530, ORUFI06G14030, ORUFI05G04020, ORUFI03G18180, ORUFI11G04870, ORUFI08G04890,
ORUFI10G13650, ORUFI01G33140, ORUFI11G21190, ORUFI03G16220, EPlORUG00000001135, ORUFI07G21750, ORUFI05G11860, ORUFI08G06530, ORUFI11G00860, ORUFI08G20670, ORUFI04G11900, ORUFI04G19480, ORUFI04G03410, ORUFI01G45850, ORUFI11G16110, ORUFI02G18720, ORUFI03G23510, ORUFI02G36870, ORUFI03G17090, ORUFI01G47860, ORUFI02G03760, ORUFI04G17210, ORUFI07G11260, ORUFI08G08040, ORUFI12G17060,
ORUFI09G14500, ORUFI06G13480, ORUFI10G03840, ORUFI05G21440, EPlORUG00000000303, ORUFI05G23540, ORUFI08G14020, ORUFI09G01340, ORUFI04G06700, ORUFI07G22220, ORUFI01G32270, ORUFI09G11230, ORUFI04G31650, ORUFI07G25440, ORUFI08G04010, ORUFI08G23690, ORUFI05G24130, ORUFI11G07040, ORUFI02G39650, ORUFI12G19080, ORUFI07G16530, ORUFI09G05290, ORUFI02G27590, ORUFI12G16180, ORUFI01G14340,
ORUFI03G04600, ORUFI07G26030, ORUFI02G07610, ORUFI07G05190, ORUFI05G27940, ORUFI04G16550, ORUFI04G31750, ORUFI10G01790, ORUFI01G15600, ORUFI05G03810, ORUFI01G28810, ORUFI06G25600, ORUFI02G30460, ORUFI08G01730, ORUFI01G20660, ORUFI09G09430, ORUFI05G00800, ORUFI02G21210, ORUFI02G03210, ORUFI01G14120, ORUFI03G38410, ORUFI02G13140, ORUFI02G34320, ORUFI06G24230, ORUFI05G26980,
ORUFI07G10230, ORUFI01G01010, ORUFI02G39850, ORUFI11G23800, ORUFI04G08640, ORUFI08G26540, ORUFI02G32200, ORUFI10G02360, ORUFI02G25850, ORUFI12G04520, ORUFI02G22630, ORUFI04G07990, ORUFI11G05660, ORUFI09G06930, ORUFI11G16610, ORUFI05G04370, ORUFI12G04980, ORUFI03G27600, ORUFI03G27950, ORUFI06G06970, ORUFI02G13400, ORUFI11G24860, ORUFI07G13890, ORUFI07G26050, ORUFI08G02050,
ORUFI06G06110, ORUFI07G24180, ORUFI09G16050, ORUFI06G22730, ORUFI07G01470, ORUFI06G22960, ORUFI12G14150, ORUFI09G14850, ORUFI07G22090, ORUFI12G19110, ORUFI05G06810, ORUFI06G21950, ORUFI07G19600, ORUFI07G07850, ORUFI06G18230, ORUFI02G10700, ORUFI03G22920, ORUFI08G22590, ORUFI12G05650, ORUFI12G05110, ORUFI01G21990, ORUFI03G37970, ORUFI07G07180, ORUFI11G19740, ORUFI06G13560,
ORUFI04G16380, ORUFI05G14780, ORUFI06G02380, ORUFI01G14450, ORUFI07G28140, ORUFI01G01660, ORUFI11G07460, ORUFI04G25080, ORUFI05G01690, ORUFI03G05000, ORUFI08G18070, ORUFI12G21300, ORUFI03G35980, ORUFI06G21590, ORUFI03G17970, ORUFI04G32670, ORUFI03G06630, ORUFI02G31500, ORUFI11G03630, ORUFI07G28200, ORUFI09G15840, ORUFI07G23250, ORUFI11G12980, ORUFI12G15550, ORUFI12G12050,
ORUFI01G40240, ORUFI07G01570, ORUFI07G16870, ORUFI05G07350, ORUFI01G47420, ORUFI01G19840, ORUFI08G26090, ORUFI03G24340, ORUFI02G05960, ORUFI03G35740, ORUFI12G01950, ORUFI02G29270, ORUFI07G26240, ORUFI07G01400, ORUFI02G28960, ORUFI02G28100, ORUFI04G29680, ORUFI03G42180, ORUFI04G08660, EPlORUG00000002436, ORUFI02G23150, ORUFI02G06840, ORUFI06G08910, ORUFI12G19060, ORUFI09G02540,
ORUFI03G11540, ORUFI01G28940, ORUFI08G15340, ORUFI12G17070, ORUFI06G03180, ORUFI07G21440, ORUFI03G14440, ORUFI07G05240, ORUFI09G00460, ORUFI09G16130, ORUFI10G02710, ORUFI02G08980, ORUFI09G14200, ORUFI01G42020, ORUFI08G09670, ORUFI09G10690, ORUFI03G14390, ORUFI01G40520, ORUFI03G08320, ORUFI05G05250, ORUFI07G07440, ORUFI05G07540, ORUFI01G43460, ORUFI06G02240, ORUFI05G18730,
ORUFI01G07850, ORUFI11G02890, ORUFI05G14770, ORUFI02G30190, ORUFI05G18780, ORUFI11G01230, ORUFI08G16880, ORUFI12G21720, ORUFI06G15420, ORUFI09G13430, ORUFI05G15570, ORUFI11G21390, ORUFI03G42000, ORUFI01G21350, ORUFI01G16310, ORUFI08G23150, ORUFI09G01110, ORUFI02G24140, ORUFI02G29940, ORUFI05G01620, ORUFI01G00100, ORUFI02G27920, ORUFI10G21020, ORUFI11G11030, ORUFI02G03930,
ORUFI07G00030, ORUFI07G02770, ORUFI01G46690, ORUFI05G10410, ORUFI10G10790, ORUFI10G18140, ORUFI12G06620, ORUFI06G03700, ORUFI09G02850, ORUFI05G25150, ORUFI02G02260, ORUFI01G20370, ORUFI01G12170, ORUFI05G06690, ORUFI01G43070, ORUFI01G21390, ORUFI03G32480, ORUFI03G19340, ORUFI08G25410, ORUFI12G19260, ORUFI03G12670, ORUFI06G14920, ORUFI08G25490, ORUFI02G24420, ORUFI07G21890,
ORUFI03G23580, ORUFI01G33620, ORUFI03G14480, ORUFI07G08690, ORUFI08G23380, ORUFI08G03010, ORUFI09G21480, ORUFI01G07210, ORUFI03G23920, ORUFI05G14080, ORUFI02G25890, ORUFI08G25960, ORUFI03G25910, ORUFI07G07960, ORUFI07G07950, ORUFI05G00320, ORUFI03G23540, ORUFI04G11520, ORUFI01G37660, ORUFI01G15550, ORUFI03G31800, ORUFI02G23550, ORUFI08G16680, ORUFI05G12660, ORUFI01G06940,
ORUFI08G06510, ORUFI03G38870, ORUFI04G03660, ORUFI04G05380, ORUFI05G07020, ORUFI11G22650, ORUFI02G25170, ORUFI02G15980, ORUFI02G21240, ORUFI08G23720, ORUFI03G26000, ORUFI10G11990, ORUFI04G15430, ORUFI07G02520, ORUFI02G21160, ORUFI11G07060, ORUFI06G29780, ORUFI06G16550, ORUFI01G36970, ORUFI01G27850, ORUFI07G06080, ORUFI04G06130, ORUFI12G08000, ORUFI03G22380, ORUFI01G21420,
ORUFI10G13140, ORUFI04G17010, ORUFI08G00130, ORUFI07G04390, ORUFI03G16070, ORUFI09G00090, ORUFI01G04350, ORUFI01G42010, ORUFI05G03170, ORUFI11G00270, ORUFI03G36150, ORUFI04G00020, ORUFI10G06490, ORUFI10G08370, ORUFI12G09540, ORUFI03G26050, ORUFI08G18440, ORUFI01G34030, ORUFI01G24300, ORUFI12G10520, ORUFI02G16310, ORUFI06G26180, ORUFI01G20820, ORUFI09G11290, ORUFI03G29650,
ORUFI03G34800, ORUFI12G19650, ORUFI07G07660, ORUFI12G17390, ORUFI07G00130, ORUFI12G04040, ORUFI08G21570, ORUFI07G03170, ORUFI04G15030, ORUFI05G14400, ORUFI11G19450, ORUFI05G29330, ORUFI11G01380, ORUFI08G17970, ORUFI05G29830, ORUFI03G41500, ORUFI06G07950, ORUFI03G18930, ORUFI06G07760, ORUFI04G11910, ORUFI11G16030, ORUFI04G17130, ORUFI06G05880, ORUFI11G05850, ORUFI02G08130,
ORUFI04G05970, ORUFI03G41630, ORUFI03G21130, ORUFI08G00640, ORUFI04G00700, ORUFI10G03120, ORUFI01G46290, ORUFI08G25110, ORUFI02G20510, ORUFI09G04940, ORUFI06G08240, ORUFI03G36480, ORUFI12G09920, ORUFI06G28920, ORUFI09G04140, ORUFI12G21350, ORUFI06G29120, ORUFI10G16260, ORUFI07G11830, ORUFI01G20240, ORUFI11G01390, ORUFI05G16070, ORUFI01G45680, ORUFI03G12090, ORUFI06G23050,
ORUFI11G22800, ORUFI03G06060, ORUFI06G28760, ORUFI05G07500, ORUFI01G42890, ORUFI11G17100, ORUFI01G39440, ORUFI05G12790, ORUFI04G09330, ORUFI10G13330, ORUFI03G30140, ORUFI05G21080, ORUFI01G30020, ORUFI12G19770, ORUFI08G16370, ORUFI02G32630, ORUFI12G17240, ORUFI10G06060, ORUFI11G08350, ORUFI07G20660, ORUFI06G01080, ORUFI03G07390, ORUFI09G10460, ORUFI03G29890, ORUFI12G18940,
ORUFI02G04610, ORUFI07G26150, ORUFI07G17770, ORUFI08G12850, ORUFI08G15940, ORUFI01G39460, ORUFI07G25360, ORUFI08G22230, ORUFI11G02190, ORUFI09G09760, ORUFI04G05940, ORUFI03G06260, ORUFI07G02050, ORUFI03G01470, ORUFI12G06180, ORUFI08G13470, ORUFI01G48590, ORUFI04G19060, ORUFI04G22740, ORUFI08G23000, ORUFI10G08440, ORUFI02G34300, ORUFI09G06830, ORUFI04G32170, ORUFI05G19690,
ORUFI03G19690, ORUFI08G06690, ORUFI02G18020, ORUFI06G29160, ORUFI11G03260, ORUFI10G14330, ORUFI02G03320, ORUFI03G34170, ORUFI01G32690, ORUFI11G21300, ORUFI05G29560, ORUFI05G21240, ORUFI06G21620, ORUFI06G00990, ORUFI01G27790, ORUFI02G13700, ORUFI08G05400, ORUFI08G00970, ORUFI01G01510, ORUFI06G13880, ORUFI01G34260, ORUFI04G18470, ORUFI01G02300, ORUFI02G06150, ORUFI03G31920,
ORUFI07G09580, ORUFI03G03570, ORUFI04G20650, ORUFI10G08610, ORUFI05G17680, ORUFI03G00470, ORUFI01G47410, ORUFI05G27840, ORUFI02G18540, ORUFI10G06270, ORUFI01G37650, ORUFI10G13430, ORUFI01G09110, ORUFI02G03480, ORUFI08G21060, ORUFI07G09340, ORUFI03G20660, ORUFI06G03330, ORUFI11G03120, ORUFI06G07490, ORUFI08G18880, ORUFI03G18480, ORUFI03G14370, ORUFI09G08020, ORUFI05G25340,
ORUFI11G19970, ORUFI08G16490, ORUFI01G46060, ORUFI01G08560, ORUFI06G26330, ORUFI09G02270, EPlORUG00000000180, ORUFI03G25960, ORUFI06G11120, ORUFI07G06970, ORUFI04G31340, ORUFI01G44040, ORUFI04G09870, ORUFI02G20350, ORUFI01G38340, EPlORUG00000000552, EPlORUG00000002337, ORUFI01G08290, ORUFI04G13970, ORUFI06G30150, ORUFI07G22630, ORUFI03G14260, ORUFI01G21940, ORUFI06G28220, ORUFI10G12620,
ORUFI03G07660, EPlORUG00000000111, ORUFI12G14570, ORUFI08G22000, ORUFI12G07580, ORUFI02G30010, ORUFI04G14100, ORUFI02G10030, ORUFI11G16910, ORUFI09G00250, ORUFI09G01120, ORUFI12G09060, ORUFI02G02120, ORUFI08G13830, ORUFI07G07580, ORUFI08G20250, ORUFI02G32910, ORUFI07G10510, ORUFI12G14980, ORUFI01G11410, ORUFI02G34260, ORUFI07G06240, ORUFI06G27200, ORUFI02G19860, ORUFI02G05590,
ORUFI01G25170, ORUFI07G06310, ORUFI06G02610, ORUFI06G12640, ORUFI07G00710, ORUFI08G15920, ORUFI01G27570, ORUFI12G21150, ORUFI06G12980, ORUFI01G26060, ORUFI01G22150, ORUFI12G09870, ORUFI01G37270, ORUFI05G23640, ORUFI10G08170, ORUFI01G07490, ORUFI05G08830, ORUFI12G19700, ORUFI05G18960, ORUFI03G29240, ORUFI01G26450, ORUFI01G20700, ORUFI01G08090, ORUFI08G23680, ORUFI07G04930
